Organism: Cladophialophora yegresii CBS 114405. Proteins placed by automatic annotation (unreviewed entries).

Sub-pathway: acetoacetyl-CoA from succinyl-CoA
Step 1 of 1: 3-oxoacid CoA-transferase (EC 2.8.3.5). Genes: A1O7_07730 (W9VPC0), A1O7_05933 (W9VS05), A1O7_05878 (W9VSC5), A1O7_04283 (W9W6H9)
  a 3-oxo acid + succinyl-CoA = a 3-oxoacyl-CoA + succinate [RHEA:24564]

Pathway: succinyl-CoA degradation (ketone metabolism) in Cladophialophora yegresii CBS 114405.
